PAK1, PAK2 complex

Organism: Mus musculus

Subunits
Serine/threonine-protein kinase PAK 1 (Pak1, UniProt O88643), EC 2.7.11.1. Protein kinase involved in intracellular signaling pathways downstream of integrins and receptor-type kinases that plays an important role in cytoskeleton dynamics, in cell adhesion, migration, proliferation, apoptosis, mitosis, and in vesicle-mediated transport processes. Can directly phosphorylate BAD and protects cells against apoptosis. Activated by interaction with CDC42 and RAC1. Functions as GTPase effector that links the Rho-related GTPases CDC42 and RAC1 to the JNK MAP kinase pathway. Phosphorylates and activates MAP2K1, and thereby mediates activation of downstream MAP kinases. Involved in the reorganization of the actin cytoskeleton, actin stress fibers and of focal adhesion complexes. Phosphorylates the tubulin chaperone TBCB and thereby plays a role in the regulation of microtubule biogenesis and organization of the tubulin cytoskeleton. Plays a role in the regulation of insulin secretion in response to elevated glucose levels. Part of a ternary complex that contains PAK1, DVL1 and MUSK that is important for MUSK-dependent regulation of AChR clustering during the formation of the neuromuscular junction (NMJ). Activity is inhibited in cells undergoing apoptosis, potentially due to binding of CDC2L1 and CDC2L2. Phosphorylates MYL9/MLC2. Phosphorylates RAF1 at 'Ser-338' and 'Ser-339' resulting in: activation of RAF1, stimulation of RAF1 translocation to mitochondria, phosphorylation of BAD by RAF1, and RAF1 binding to BCL2. Phosphorylates SNAI1 at 'Ser-246' promoting its transcriptional repressor activity by increasing its accumulation in the nucleus. In podocytes, promotes NR3C2 nuclear localization. Required for atypical chemokine receptor ACKR2-induced phosphorylation of LIMK1 and cofilin (CFL1) and for the up-regulation of ACKR2 from endosomal compartment to cell membrane, increasing its efficiency in chemokine uptake and degradation. In synapses, seems to mediate the regulation of F-actin cluster formation performed by SHANK3, maybe through CFL1 phosphorylation and inactivation. Plays a role in RUFY3-mediated facilitating gastric cancer cells migration and invasion.
Serine/threonine-protein kinase PAK 2 (Pak2, UniProt Q8CIN4), EC 2.7.11.1. Serine/threonine protein kinase that plays a role in a variety of different signaling pathways including cytoskeleton regulation, cell motility, cell cycle progression, apoptosis or proliferation. Acts as downstream effector of the small GTPases CDC42 and RAC1. Activation by the binding of active CDC42 and RAC1 results in a conformational change and a subsequent autophosphorylation on several serine and/or threonine residues. Full-length PAK2 stimulates cell survival and cell growth. Phosphorylates MAPK4 and MAPK6 and activates the downstream target MAPKAPK5, a regulator of F-actin polymerization and cell migration. Phosphorylates JUN and plays an important role in EGF-induced cell proliferation. Phosphorylates many other substrates including histone H4 to promote assembly of H3.3 and H4 into nucleosomes, BAD, ribosomal protein S6, or MBP. Additionally, associates with ARHGEF7 and GIT1 to perform kinase-independent functions such as spindle orientation control during mitosis. On the other hand, apoptotic stimuli such as DNA damage lead to caspase-mediated cleavage of PAK2, generating PAK-2p34, an active p34 fragment that translocates to the nucleus and promotes cellular apoptosis involving the JNK signaling pathway. Caspase-activated PAK2 phosphorylates MKNK1 and reduces cellular translation (By similarity).

Regulation
Caspase-3 activates (+) PAK1, PAK2 complex
PAK1, PAK2 complex activates (+) Mitogen-activated protein kinase kinase kinase 1 with phosphate